A KEGG organism pathway
Organism: Symmachiella dynata (Prokaryotes > Bacteria > Planctomycetota > Symmachiella)
Genes are placed on KEGG's reference pathway by orthology. The organism may not use every step.

## Reaction sequence 1
1) Phosphoenolpyruvate + CO2 => Oxaloacetate. Orthophosphate + Oxaloacetate <=> H2O + Phosphoenolpyruvate + CO2 (R00345, EC 4.1.1.31). Catalysed by phosphoenolpyruvate carboxylase: ppc (Mal52_57870).
2) Oxaloacetate => (S)-Malate. (S)-Malate + NAD+ <=> Oxaloacetate + NADH + H+ (R00342, EC 1.1.1.37). Catalysed by malate dehydrogenase: mdh_1 (Mal52_15170).

## Reaction sequence 2 (genes listed for only part of it)
1) CO2 + D-Ribulose 1,5-bisphosphate => 3-Phospho-D-glycerate. Reaction R00024. No gene is listed for this step.
2) 3-Phospho-D-glycerate => 3-Phospho-D-glyceroyl phosphate. ATP + 3-Phospho-D-glycerate <=> ADP + 3-Phospho-D-glyceroyl phosphate (R01512, EC 2.7.2.3). Catalysed by phosphoglycerate kinase: pgk (Mal52_26450).
3) 3-Phospho-D-glyceroyl phosphate => D-Glyceraldehyde 3-phosphate. D-Glyceraldehyde 3-phosphate + Orthophosphate + NAD+ <=> 3-Phospho-D-glyceroyl phosphate + NADH + H+ (R01061, EC 1.2.1.12). Catalysed by glyceraldehyde 3-phosphate dehydrogenase (phosphorylating): gapA (Mal52_59510).
4) D-Glyceraldehyde 3-phosphate => Glycerone phosphate. Reaction R01015. No gene is listed for this step.
5) D-Glyceraldehyde 3-phosphate + Glycerone phosphate => D-Fructose 1,6-bisphosphate. D-Fructose 1,6-bisphosphate <=> Glycerone phosphate + D-Glyceraldehyde 3-phosphate (R01068, EC 4.1.2.13). Catalysed by fructose-bisphosphate aldolase, class II: fba (Mal52_53960).
6) D-Fructose 1,6-bisphosphate => D-Fructose 6-phosphate. D-Fructose 1,6-bisphosphate + H2O <=> D-Fructose 6-phosphate + Orthophosphate (R00762, EC 3.1.3.11). Catalysed by fructose-1,6-bisphosphatase I: fbp_2 (Mal52_26990).
7) D-Fructose 6-phosphate + D-Glyceraldehyde 3-phosphate <=> D-Erythrose 4-phosphate + D-Xylulose 5-phosphate (R01067, EC 2.2.1.1). Catalysed by transketolase: tktB (Mal52_37790), dxs_1 (Mal52_37800).
8) D-Erythrose 4-phosphate + Glycerone phosphate => Sedoheptulose 1,7-bisphosphate. Sedoheptulose 1,7-bisphosphate <=> Glycerone phosphate + D-Erythrose 4-phosphate (R01829, EC 4.1.2.13). Catalysed by fructose-bisphosphate aldolase, class II: fba.
9) From the product of step 7: D-Erythrose 4-phosphate + D-Fructose 6-phosphate => Sedoheptulose 7-phosphate + D-Glyceraldehyde 3-phosphate. Sedoheptulose 7-phosphate + D-Glyceraldehyde 3-phosphate <=> D-Erythrose 4-phosphate + D-Fructose 6-phosphate (R08575, EC 2.2.1.2). Catalysed by transaldolase: tal (Mal52_07650).
10) From the product of step 8: Sedoheptulose 1,7-bisphosphate => Sedoheptulose 7-phosphate. Reaction R01845. No gene is listed for this step.
11) Sedoheptulose 7-phosphate + D-Glyceraldehyde 3-phosphate <=> D-Ribose 5-phosphate + D-Xylulose 5-phosphate (R01641, EC 2.2.1.1). Catalysed by transketolase: tktB, dxs_1.
12) D-Ribose 5-phosphate <=> D-Ribulose 5-phosphate (R01056, EC 5.3.1.6). Catalysed by ribose 5-phosphate isomerase A: Mal52_02210; ribose 5-phosphate isomerase B: rpiB (Mal52_26200), ywlF (Mal52_50650).
13) From the product of step 11: D-Xylulose 5-phosphate => D-Ribulose 5-phosphate. D-Ribulose 5-phosphate <=> D-Xylulose 5-phosphate (R01529, EC 5.1.3.1). Catalysed by ribulose-phosphate 3-epimerase: rpe (Mal52_59490).
14) D-Ribulose 5-phosphate => D-Ribulose 1,5-bisphosphate. Reaction R01523. No gene is listed for this step.

## Further reactions
- Pyruvate => Phosphoenolpyruvate. ATP + Pyruvate + Orthophosphate <=> AMP + Phosphoenolpyruvate + Diphosphate (R00206, EC 2.7.9.1). Catalysed by pyruvate, orthophosphate dikinase: ppdK (Mal52_41760).
- Oxaloacetate => Phosphoenolpyruvate. ATP + Oxaloacetate <=> ADP + Phosphoenolpyruvate + CO2 (R00341, EC 4.1.1.49). Catalysed by phosphoenolpyruvate carboxykinase (ATP): pckA (Mal52_48950).

This pathway is Carbon fixation in photosynthetic organisms - Symmachiella dynata.
KEGG pathway sdyn00710
Class: Metabolism > Energy metabolism

## Modules complete in this genome
- CAM (Crassulacean acid metabolism), dark (M00168)
